Organism: Formicincola oecophyllae. Proteins placed by automatic annotation (unreviewed entries).

Sub-pathway: IMP from 5-formamido-1-(5-phospho-D-ribosyl)imidazole-4-carboxamide
Step 1 of 1: IMP cyclohydrolase (EC 3.5.4.10); phosphoribosylaminoimidazolecarboxamide formyltransferase (EC 2.1.2.3). Genes: purH (E3E12_07500, A0A4Y6UC42)
  IMP + H2O = 5-formamido-1-(5-phospho-D-ribosyl)imidazole-4-carboxamide [RHEA:18445]
  (6R)-10-formyltetrahydrofolate + 5-amino-1-(5-phospho-beta-D-ribosyl)imidazole-4-carboxamide = 5-formamido-1-(5-phospho-D-ribosyl)imidazole-4-carboxamide + (6S)-5,6,7,8-tetrahydrofolate [RHEA:22192]

Sub-pathway: N(1)-(5-phospho-D-ribosyl)glycinamide from 5-phospho-alpha-D-ribose 1-diphosphate
Step 1 of 2: amidophosphoribosyltransferase (EC 2.4.2.14). Genes: purF (E3E12_05600, A0A4Y6UBA0)
  5-phospho-beta-D-ribosylamine + L-glutamate + diphosphate = 5-phospho-alpha-D-ribose 1-diphosphate + L-glutamine + H2O [RHEA:14905]
Step 2 of 2: phosphoribosylamine--glycine ligase (EC 6.3.4.13). Genes: purD (E3E12_05940, A0A4Y6UBF6)
  5-phospho-beta-D-ribosylamine + glycine + ATP = N(1)-(5-phospho-beta-D-ribosyl)glycinamide + ADP + phosphate + H(+) [RHEA:17453]

Sub-pathway: N(2)-formyl-N(1)-(5-phospho-D-ribosyl)glycinamide from N(1)-(5-phospho-D-ribosyl)glycinamide (10-formyl THF route)
Step 1 of 1: phosphoribosylglycinamide formyltransferase 1 (EC 2.1.2.2). Genes: purN (E3E12_06825, A0A4Y6UC22)
  N(1)-(5-phospho-beta-D-ribosyl)glycinamide + (6R)-10-formyltetrahydrofolate = N(2)-formyl-N(1)-(5-phospho-beta-D-ribosyl)glycinamide + (6S)-5,6,7,8-tetrahydrofolate + H(+) [RHEA:15053]

Sub-pathway: 5-amino-1-(5-phospho-D-ribosyl)imidazole from N(2)-formyl-N(1)-(5-phospho-D-ribosyl)glycinamide
Step 1 of 2: phosphoribosylformylglycinamidine synthase (EC 6.3.5.3). Genes: purL (E3E12_07225, A0A4Y6U961), purS (E3E12_07210, A0A4Y6UAM8)
  N(2)-formyl-N(1)-(5-phospho-beta-D-ribosyl)glycinamide + L-glutamine + ATP + H2O = 2-formamido-N(1)-(5-O-phospho-beta-D-ribosyl)acetamidine + L-glutamate + ADP + phosphate + H(+) [RHEA:17129]
Step 1 of 2: phosphoribosylformylglycinamidine synthase (EC 6.3.5.3); glutaminase (EC 3.5.1.2). Genes: purQ (E3E12_07220, A0A4Y6U9E8)
  N(2)-formyl-N(1)-(5-phospho-beta-D-ribosyl)glycinamide + L-glutamine + ATP + H2O = 2-formamido-N(1)-(5-O-phospho-beta-D-ribosyl)acetamidine + L-glutamate + ADP + phosphate + H(+) [RHEA:17129]
  L-glutamine + H2O = L-glutamate + NH4(+) [RHEA:15889]
Step 2 of 2: phosphoribosylformylglycinamidine cyclo-ligase (EC 6.3.3.1). Genes: purM (E3E12_06830, A0A4Y6U985)
  2-formamido-N(1)-(5-O-phospho-beta-D-ribosyl)acetamidine + ATP = 5-amino-1-(5-phospho-beta-D-ribosyl)imidazole + ADP + phosphate + H(+) [RHEA:23032]

Sub-pathway: 5-amino-1-(5-phospho-D-ribosyl)imidazole-4-carboxylate from 5-amino-1-(5-phospho-D-ribosyl)imidazole (N5-CAIR route)
Step 1 of 2: 5-(carboxyamino)imidazole ribonucleotide synthase (EC 6.3.4.18). Genes: purK (E3E12_08360, A0A4Y6UCN0)
  5-amino-1-(5-phospho-beta-D-ribosyl)imidazole + hydrogencarbonate + ATP = 5-carboxyamino-1-(5-phospho-D-ribosyl)imidazole + ADP + phosphate + 2 H(+) [RHEA:19317]
Step 2 of 2: 5-(carboxyamino)imidazole ribonucleotide mutase (EC 5.4.99.18). Genes: purE (E3E12_08355, A0A4Y6UCI8)
  5-carboxyamino-1-(5-phospho-D-ribosyl)imidazole + H(+) = 5-amino-1-(5-phospho-D-ribosyl)imidazole-4-carboxylate [RHEA:13193]

Sub-pathway: 5-amino-1-(5-phospho-D-ribosyl)imidazole-4-carboxamide from 5-amino-1-(5-phospho-D-ribosyl)imidazole-4-carboxylate
Step 1 of 2: phosphoribosylaminoimidazolesuccinocarboxamide synthase (EC 6.3.2.6). Genes: purC (E3E12_07205, A0A4Y6U966)
  5-amino-1-(5-phospho-D-ribosyl)imidazole-4-carboxylate + L-aspartate + ATP = (2S)-2-[5-amino-1-(5-phospho-beta-D-ribosyl)imidazole-4-carboxamido]succinate + ADP + phosphate + 2 H(+) [RHEA:22628]
Step 2 of 2: adenylosuccinate lyase (EC 4.3.2.2). Genes: E3E12_07200 (A0A4Y6UBQ3)
  N(6)-(1,2-dicarboxyethyl)-AMP = fumarate + AMP [RHEA:16853]
  (2S)-2-[5-amino-1-(5-phospho-beta-D-ribosyl)imidazole-4-carboxamido]succinate = 5-amino-1-(5-phospho-beta-D-ribosyl)imidazole-4-carboxamide + fumarate [RHEA:23920]

Pathway: IMP biosynthesis via de novo pathway (purine metabolism) in Formicincola oecophyllae.
